A KEGG organism pathway
Organism: Mumia qirimensis (Prokaryotes > Bacteria > Actinomycetota > Mumia)
Projected from a reference pathway through KEGG orthologs, so not all of it need apply to this organism.
Only part of this genome's gene assignments is listed here.

[Reaction sequence 1 (genes listed for only part of it)]
1. 5-Phospho-alpha-D-ribose 1-diphosphate <=> 1-(5-Phospho-D-ribosyl)-ATP. 1-(5-Phospho-D-ribosyl)-ATP + Diphosphate <=> ATP + 5-Phospho-alpha-D-ribose 1-diphosphate (R01071, EC 2.4.2.17). Catalysed by ATP phosphoribosyltransferase: hisG (AB3M34_10350).
2. 1-(5-Phospho-D-ribosyl)-ATP => Phosphoribosyl-AMP. 1-(5-Phospho-D-ribosyl)-ATP + H2O <=> Phosphoribosyl-AMP + Diphosphate (R04035, EC 3.6.1.31). Catalysed by phosphoribosyl-ATP pyrophosphohydrolase: AB3M34_10345.
3. Phosphoribosyl-AMP => 5-(5-Phospho-D-ribosylaminoformimino)-1-(5-phosphoribosyl)-imidazole-4-carboxamide. Phosphoribosyl-AMP + H2O <=> 5-(5-Phospho-D-ribosylaminoformimino)-1-(5-phosphoribosyl)-imidazole-4-carboxamide (R04037, EC 3.5.4.19). Catalysed by phosphoribosyl-AMP cyclohydrolase: hisI (AB3M34_09310).
4. 5-(5-Phospho-D-ribosylaminoformimino)-1-(5-phosphoribosyl)-imidazole-4-carboxamide => N-(5'-Phospho-D-1'-ribulosylformimino)-5-amino-1-(5''-phospho-D-ribosyl)-4-imidazolecarboxamide. Reaction R04640.
5. N-(5'-Phospho-D-1'-ribulosylformimino)-5-amino-1-(5''-phospho-D-ribosyl)-4-imidazolecarboxamide => D-erythro-1-(Imidazol-4-yl)glycerol 3-phosphate. N-(5'-Phospho-D-1'-ribulosylformimino)-5-amino-1-(5''-phospho-D-ribosyl)-4-imidazolecarboxamide + L-Glutamine <=> D-erythro-1-(Imidazol-4-yl)glycerol 3-phosphate + 1-(5'-Phosphoribosyl)-5-amino-4-imidazolecarboxamide + L-Glutamate (R04558, EC 4.3.2.10). Catalysed by imidazole glycerol-phosphate synthase subunit HisF: hisF (AB3M34_09295); imidazole glycerol-phosphate synthase subunit HisH: hisH (AB3M34_09280).
6. D-erythro-1-(Imidazol-4-yl)glycerol 3-phosphate => 3-(Imidazol-4-yl)-2-oxopropyl phosphate. Reaction R03457.
7. 3-(Imidazol-4-yl)-2-oxopropyl phosphate <=> L-Histidinol phosphate. Reaction R03243.
8. L-Histidinol phosphate => L-Histidinol. Reaction R03013.
9. L-Histidinol => L-Histidinal. L-Histidinol + NAD+ <=> L-Histidinal + NADH + H+ (R03012, EC 1.1.1.23). Catalysed by histidinol dehydrogenase: hisD (AB3M34_09265).
10. L-Histidinal => L-Histidine. L-Histidinal + H2O + NAD+ <=> L-Histidine + NADH + H+ (R01163, EC 1.1.1.23). Catalysed by histidinol dehydrogenase: hisD.

[Reaction sequence 2 (genes listed for only part of it)]
1. L-Histidine => Urocanate. L-Histidine <=> Urocanate + Ammonia (R01168, EC 4.3.1.3). Catalysed by histidine ammonia-lyase: hutH (AB3M34_06900).
2. Urocanate => 4-Imidazolone-5-propanoate. 4-Imidazolone-5-propanoate <=> Urocanate + H2O (R02914, EC 4.2.1.49). Catalysed by urocanate hydratase: hutU (AB3M34_06905).
3. 4-Imidazolone-5-propanoate => N-Formimino-L-glutamate. 4-Imidazolone-5-propanoate + H2O <=> N-Formimino-L-glutamate (R02288, EC 3.5.2.7). Catalysed by imidazolonepropionase: hutI (AB3M34_06920).
4. N-Formimino-L-glutamate => N-Formyl-L-glutamate. Reaction R02286.
5. N-Formyl-L-glutamate => L-Glutamate. Reaction R00525.

[Further reactions]
- Imidazole-4-acetaldehyde => Imidazole-4-acetate. Imidazole-4-acetaldehyde + NAD+ + H2O <=> Imidazole-4-acetate + NADH + H+ (R04065, EC 1.2.1.3). Catalysed by aldehyde dehydrogenase (NAD+): AB3M34_17885.

Name of this pathway: Histidine metabolism - Mumia qirimensis
KEGG pathway mqr00340
Class: Metabolism > Amino acid metabolism

[Modules complete in this genome]
- Histidine biosynthesis, PRPP => histidine (M00026)
